Reactions with no subsystem in unclassified Mitsuokella (metagenomic species pangenome msp_1326) (part 1 of 2)
Subsystem of Gut microbiome atlas model msp_1326, a genome-scale metabolic model of unclassified Mitsuokella (metagenomic species pangenome msp_1326). It holds 378 reactions.

1. Adenosine 3',5'-bisphosphate 3'(2')-phosphohydrolase (rxn00137), EC 3.1.3.7
   H2O + Adenosine 3-5-bisphosphate -> Phosphate + AMP + H+  (cytosol)

2. S-Adenosyl-L-homocysteine aminohydrolase (rxn00142), EC 3.5.4.28
   NH3 + S-Inosyl-L-homocysteine -> H2O + S-Adenosyl-homocysteine + H+  (cytosol)

3. S-Adenosyl-L-methionine:uroporphyrin-III C-methyltransferase (rxn02776), EC 2.1.1.107
   2 S-Adenosyl-L-methionine + 2 H+ + Uroporphyrin III <-> 2 S-Adenosyl-homocysteine + Sirohydrochlorin  (cytosol)

4. S-adenosyl-L-methionine:arsenite As-methyltransferase (rxn04009), EC 2.1.1.137
   S-Adenosyl-L-methionine + Arsenite <-> S-Adenosyl-homocysteine + 2 H+ + Methylarsonate  (cytosol)

5. S-adenosyl-L-methionine:cobalt-factor-II C20-methyltransferase (rxn04046), EC 2.1.1.151
   S-Adenosyl-L-methionine + Cobalt-precorrin 2 <-> S-Adenosyl-homocysteine + H+ + Cobalt-precorrin 3  (cytosol)

6. precorrin-6Y C5,15-methyltransferase (decarboxylating) (rxn04051), EC 2.1.1.132
   2 S-Adenosyl-L-methionine + Cobalt-precorrin 6B <-> CO2 + 2 S-Adenosyl-homocysteine + H+ + Cobalt-precorrin 8  (cytosol)

7. uroporphyrinogen methyltransferase (rxn09557), EC 2.1.1.107
   2 S-Adenosyl-L-methionine + UroporphyrinogenIII <-> 2 S-Adenosyl-homocysteine + 4 H+ + Sirohydrochlorin  (cytosol)

8. sirohydrochlorin ferrochelatase (rxn12221)
   Fe2+ + Sirohydrochlorin <-> 2 H+ + Siroheme  (cytosol)

9. Biomass_Bacteria
   54.613 H2O + 59.98 ATP + 0.001787 NAD + 4.5e-05 NADH + 0.000335 NADPH + 0.000112 NADP + 0.000168 CoA + 0.01128 NH3 + 0.000223 FAD + 0.000223 Pyridoxal phosphate + 0.000223 S-Adenosyl-L-methionine + 0.000279 Acetyl-CoA + 0.2557 L-Glutamate + 0.000223 Heme + 0.003008 Mn2+ + 0.5953 Glycine + 0.003008 Zn2+ + 0.4991 L-Alanine + 0.2091 GTP + 0.3334 L-Lysine + 0.2342 L-Aspartate + 0.000223 GSH + 0.00376 Sulfate + 0.2874 L-Arginine + 0.1298 CTP + 0.2557 L-Glutamine + 0.2097 L-Serine + 0.000223 TPP + 0.003008 Cu2+ + 0.1493 L-Methionine + 0.1401 UTP + 0.004512 Ca2+ + 0.05523 L-Tryptophan + 0.18 L-Phenylalanine + 0.134 L-Tyrosine + 3.1e-05 Malonyl-CoA + 9.8e-05 Succinyl-CoA + 0.08899 L-Cysteine + 0.000223 Tetrahydrofolate + 0.004512 Cl- + 0.4378 L-Leucine + 0.02481 dATP + 0.03327 Putrescine + 0.0921 L-Histidine + 0.000223 5-10-Methylenetetrahydrofolate + 0.2148 L-Proline + 0.2342 L-Asparagine + 0.003008 Co2+ + 0.4119 L-Valine + 0.2465 L-Threonine + 0.000223 10-Formyltetrahydrofolate + 0.000223 Chorismate + 0.000223 Riboflavin + 0.02561 dGTP + 0.007519 Mg + 0.006744 Spermidine + 0.2823 L-Isoleucine + 0.000223 5-Methyltetrahydrofolate + 0.02561 dCTP + 0.02481 TTP + 0.000223 Siroheme + 5.5e-05 Bactoprenyl diphosphate + 0.006767 Fe2+ + 0.006767 fe3 + 0.001345 two linked disacharide tripeptide murein units (uncrosslinked, middle of chain) + 0.000605 two disacharide linked murein units, tripeptide crosslinked tetrapeptide (A2pm->D-ala) (middle of chain) + 0.005381 two linked disacharide tetrapeptide murein units (uncrosslinked, middle of chain) + 0.005448 two disacharide linked murein units, tetrapeptide corsslinked tetrapeptide (A2pm->D-ala) (middle of chain) + 0.000673 three disacharide linked murein units (tetrapeptide crosslinked tetrapeptide (A2pm->D-ala) & tetrapeptide corsslinked tetrapeptide (A2pm->D-ala)) (middle of chain) -> 59.81 ADP + 58.8062 Phosphate + 0.7498 PPi + 59.81 H+ + Biomass  (cytosol)

10. ATP:D-fructose 6-phosphotransferase (rxn00547), EC 2.7.1.1, 2.7.1.4
   ATP + D-Fructose -> ADP + D-fructose-6-phosphate  (cytosol)

11. Pyrophosphate:D-fructose-6-phosphate 1-phosphotransferase (rxn00551), EC 2.7.1.90
   PPi + D-fructose-6-phosphate -> Phosphate + H+ + D-fructose-1,6-bisphosphate  (cytosol)

12. CTP:D-fructose-6-phosphate 1-phosphotransferase (rxn00554), EC 2.7.1.11
   CTP + D-fructose-6-phosphate -> CDP + D-fructose-1,6-bisphosphate  (cytosol)

13. CTP:pyruvate O2-phosphotransferase (rxn00411), EC 2.7.1.40
   Phosphoenolpyruvate + CDP -> Pyruvate + CTP  (cytosol)

14. Cystathionine L-homocysteine-lyase (deaminating) (rxn00950), EC 4.4.1.8
   H2O + Cystathionine <-> NH3 + Pyruvate + Homocysteine  (cytosol)

15. 2-Acetolactate pyruvate-lyase (carboxylating) (rxn02185), EC 2.2.1.6
   TPP + ALCTT <-> Pyruvate + 2-Hydroxyethyl-ThPP  (cytosol)

16. rxn05938, EC 1.2.7.1
   CoA + Pyruvate + Oxidizedferredoxin -> CO2 + Acetyl-CoA + H+ + Reducedferredoxin  (cytosol)

17. Acetyl-CoA:maltose O-acetyltransferase (rxn01133), EC 2.3.1.79
   Acetyl-CoA + Maltose -> CoA + Acetyl-maltose  (cytosol)

18. Acyl-CoA:beta-D-galactoside 6-acetyltransferase (rxn06190), EC 2.3.1.18
   Acetyl-CoA + beta-D-Galactoside -> CoA + 6-Acetyl-beta-D-galactoside  (cytosol)

19. D-glucose O-acetyltransferase (rxn08607), EC 2.3.1.79
   Acetyl-CoA + D-Glucose -> CoA + 6-Acetyl-D-glucose  (cytosol)

20. Spermidine acetyltransferase (N8) (rxn09265), EC 2.3.1.57
   Acetyl-CoA + Spermidine -> CoA + H+ + N8-Acetylspermidine  (cytosol)

21. Spermidine acetyltransferase (spermine) (rxn09949), EC 2.3.1.57
   2 Acetyl-CoA + Spermine -> 2 CoA + 2 H+ + N1,N12-Diacetylspermine  (cytosol)

22. Hydrogen-sulfide:ferredoxin oxidoreductase (rxn05902), EC 1.8.7.1
   7 H+ + Sulfite + 3 Reducedferredoxin -> 3 H2O + H2S + 3 Oxidizedferredoxin  (cytosol)

23. Ferredoxin:NADP+ oxidoreductase (rxn05937), EC 1.18.1.2
   NADP + H+ + Reducedferredoxin <-> NADPH + Oxidizedferredoxin  (cytosol)

24. 2-oxoglutarate synthase (rev) (rxn05939), EC 1.2.7.3
   CO2 + H+ + Succinyl-CoA + Reducedferredoxin <-> CoA + 2-Oxoglutarate + Oxidizedferredoxin  (cytosol)

25. 4-Hydroxy-L-glutamate:2-oxoglutarate aminotransferase (rxn02339), EC 2.6.1.23, 2.6.1.1
   2-Oxoglutarate + 4-Hydroxy-L-glutamate <-> L-Glutamate + 4-Hydroxy-2-oxoglutarate  (cytosol)

26. 10-Formyltetrahydrofolate:L-glutamate ligase (ADP-forming) (rxn01210), EC 6.3.2.12, 6.3.2.17
   ATP + L-Glutamate + 10-Formyltetrahydrofolate -> ADP + Phosphate + H+ + 10-Formyl-THF-L-glutamate  (cytosol)

27. 10-Formyltetrahydrofolyl L-glutamate:L-glutamate gamma-ligase (rxn06882), EC 6.3.2.17
   ATP + L-Glutamate + 10-Formyl-THF-L-glutamate -> ADP + Phosphate + H+ + 10-Formyl-THF-polyglutamate  (cytosol)

28. Aromatic-amino-acid:2-oxoglutarate aminotransferase (rxn02236), EC 2.6.1.57
   L-Glutamate + Aromatic oxo acid -> 2-Oxoglutarate + 3 H+ + Aromatic amino acid  (cytosol)

29. rxn11732, EC 1.1.1.95
   NADH + 2-Oxoglutarate + H+ -> NAD + 2-Hydroxyglutarate  (cytosol)

30. 2-oxobutanoate:ferredoxin 2-oxidoreductase (CoA-propionylating) (rxn05940), EC 1.2.7.1, 1.2.7.2
   CoA + 2-Oxobutyrate + Oxidizedferredoxin <-> CO2 + H+ + Propionyl-CoA + Reducedferredoxin  (cytosol)

31. 3-(indol-3-yl)pyruvate:ferredoxin oxidoreductase (rxn07193), EC 1.2.7.8
   CO2 + H+ + S-2-(Indol-3-yl)acetyl-CoA + Reducedferredoxin -> CoA + Indolepyruvate + Oxidizedferredoxin  (cytosol)

32. Hydrogen-sulfide:ferredoxin oxidoreductase (rxn11987), EC 1.8.7.1
   3 H2O + Selenide + 6 Oxidizedferredoxin <-> 6 H+ + Selenite + 6 Reducedferredoxin  (cytosol)

33. Hydrogen selenide:NADP+ oxidoreductase (rxn02570), EC 1.8.1.2
   4 NADPH + 2 H+ + Selenite -> 3 H2O + 4 NADP + Selenide  (cytosol)

34. AMP,sulfite:(acceptor) oxidoreductase (rxn03371), EC 1.8.99.2
   AMP + Cytochrome c3+ + Selenite -> 2 H+ + Cytochrome c2+ + Adenylylselenate  (cytosol)

35. AMP,sulfite:(acceptor) oxidoreductase (rxn13994), EC 1.8.99.2
   2 Cytochrome c2+ + Adenylylselenate -> AMP + 2 Cytochrome c3+ + Selenite  (cytosol)

36. Hydrogen selenide:NADP+ oxidoreductase (rxn06418), EC 1.8.1.2
   3 NADP + 9 H+ + Selenite -> 3 H2O + 3 NADPH + Selenide  (cytosol)

37. Nitrite:(acceptor) oxidoreductase (rxn14173), EC 1.7.99.4
   2 H+ + 2 Cytochrome c2+ + Nitrate -> H2O + Nitrite + 2 Cytochrome c3+  (cytosol)

38. ATP:adenylylsulfate 3'-phosphotransferase (rxn03372), EC 2.7.1.25
   ATP + Adenylylselenate <-> ADP + H+ + 3'-Phosphoadenylylselenate  (cytosol)

39. Phosphoenolpyruvate:protein-L-histidine N-pros-phosphotransferase (rxn06200), EC 2.7.3.9
   Pyruvate + H+ + Protein N-pros-phosphohistidine -> Phosphoenolpyruvate + Protein histidine  (cytosol)

40. UTP:pyruvate O2-phosphotransferase (rxn00460), EC 2.7.1.40
   UDP + Phosphoenolpyruvate -> Pyruvate + UTP  (cytosol)

41. PDH2 (rxn10951), EC 1.2.7.1
   CoA + Pyruvate + FMN + H+ -> CO2 + Acetyl-CoA + FMNH2  (cytosol)

42. TMDSf (rxn11007), EC 2.1.1.45
   5-10-Methylenetetrahydrofolate + dUMP + FMNH2 <-> FMN + Tetrahydrofolate + dTMP  (cytosol)

43. 5,6,7,8-Tetrahydrofolate:NAD+ oxidoreductase (rxn00685), EC 1.5.1.3
   NAD + Tetrahydrofolate -> NADH + 3 H+ + Folate  (cytosol)

44. 5,6,7,8-Tetrahydrofolate:NADP+ oxidoreductase (rxn00687), EC 1.5.1.3
   NADP + Tetrahydrofolate -> NADPH + 3 H+ + Folate  (cytosol)

45. rxn90004, EC 2.7.1.40
   Pyruvate + dCTP <-> Phosphoenolpyruvate + dCDP  (cytosol)

46. ITP:pyruvate O2-phosphotransferase (rxn00517), EC 2.7.1.40
   Phosphoenolpyruvate + IDP -> Pyruvate + ITP  (cytosol)

47. rxn90005, EC 2.7.1.40
   Pyruvate + TTP <-> Phosphoenolpyruvate + dTDP  (cytosol)

48. ITP:D-hexose 6-phosphotransferase (rxn00518), EC 2.7.1.1
   D-Glucose + ITP -> D-glucose-6-phosphate + IDP  (cytosol)

49. D-Glucose-6-phosphate ketol-isomerase (rxn00558), EC 5.3.1.9
   D-glucose-6-phosphate <-> D-fructose-6-phosphate  (cytosol)

50. UTP:D-fructose-6-phosphate 1-phosphotransferase (rxn00556), EC 2.7.1.11
   UTP + D-fructose-6-phosphate -> UDP + D-fructose-1,6-bisphosphate  (cytosol)

51. ITP:D-fructose-6-phosphate 1-phosphotransferase (rxn00557), EC 2.7.1.11
   ITP + D-fructose-6-phosphate -> IDP + D-fructose-1,6-bisphosphate  (cytosol)

52. ITP:D-hexose 6-phosphotransferase (rxn02043), EC 2.7.1.1
   ITP + D-Hexose <-> IDP + D-Hexose 6-phosphate  (cytosol)

53. adentylate kinase (ITP) (rxn08067), EC 2.7.4.3
   AMP + ITP <-> ADP + IDP  (cytosol)

54. D-Mannose-6-phosphate ketol-isomerase (rxn00559), EC 5.3.1.8
   D-mannose-6-phosphate <-> D-fructose-6-phosphate  (cytosol)

55. ITP:D-hexose 6-phosphotransferase (rxn00635), EC 2.7.1.1
   ITP + D-Fructose -> D-fructose-6-phosphate + IDP  (cytosol)

56. ITP:D-hexose 6-phosphotransferase (rxn00976), EC 2.7.1.1
   ITP + D-Mannose -> IDP + D-mannose-6-phosphate  (cytosol)

57. ITP:Sedoheptulose 7-phosphate 1-phosphotransferase (rxn01348), EC 2.7.1.11
   ITP + Sedoheptulose7-phosphate -> IDP + Sedoheptulose 1,7-bisphosphate  (cytosol)

58. ITP:D-hexose 6-phosphotransferase (rxn01442), EC 2.7.1.1
   ITP + GLUM -> IDP + D-Glucosamine phosphate  (cytosol)

59. ITP:D-hexose 6-phosphotransferase (rxn02059), EC 2.7.1.1
   ITP + Sorbitol -> IDP + Sorbitol 6-phosphate  (cytosol)

60. UTP:Sedoheptulose 7-phosphate 1-phosphotransferase (rxn01347), EC 2.7.1.11
   UTP + Sedoheptulose7-phosphate -> UDP + Sedoheptulose 1,7-bisphosphate  (cytosol)

61. ribonucleoside-triphosphate reductase (UTP) (flavodoxin) (rxn09238)
   UTP + flavodoxin (reduced) <-> H2O + dUTP + flavodoxin (oxidized)  (cytosol)

62. flavodoxin reductase (NADPH) (rxn08519), EC 1.18.1.2
   NADPH + H+ + flavodoxin (oxidized) <-> NADP + flavodoxin (reduced)  (cytosol)

63. ribonucleoside-triphosphate reductase (ATP) (flavodoxin) (rxn09235)
   ATP + flavodoxin (reduced) <-> H2O + dATP + flavodoxin (oxidized)  (cytosol)

64. rxn90003, EC 2.7.2.3
   H+ + dATP + 3-Phosphoglycerate <-> dADP + 1,3-Bisphospho-D-glycerate  (cytosol)

65. rxn90002, EC 2.7.2.3
   H+ + 3-Phosphoglycerate + dGTP <-> 1,3-Bisphospho-D-glycerate + dGDP  (cytosol)

66. ribonucleoside-triphosphate reductase (CTP) (flavodoxin) (rxn09237)
   CTP + flavodoxin (reduced) <-> H2O + dCTP + flavodoxin (oxidized)  (cytosol)

67. UDP-N-acetylglucosamine diphosphorylase (rxn09486), EC 2.7.7.23
   UTP + N-Acetyl-D-glucosamine1-phosphate <-> PPi + UDP-N-acetyl-D-galactosamine  (cytosol)

68. UDP-N-acetyl-D-galactosamine pyrophosphohydrolase (periplasm) (rxn09340), EC 3.6.1.45
   H2O + UDP-N-acetyl-D-galactosamine -> UMP + N-Acetyl-D-galactosamine 1-phosphate  (cytosol)

69. UDPMurAc(oyl-L-Ala-D-gamma-Glu-L-Lys-D-Ala-D-Ala):undecaprenyl- (rxn03902), EC 2.7.8.13
   Undecaprenylphosphate + UDP-N-acetylmuramoyl-L-alanyl-D-glutamyl-L-lysyl-D-alanyl-D-alanine <-> UMP + N-acetylmuramoyl-L-alanyl-D-glutamyl-L-lysyl-D-alanyl-D-alanine-diphosphoundecaprenol  (cytosol)

70. UDP-N-acetylglucosamine-N-acetylmuramyl-(pentapeptide)pyrophosphoryl-undecaprenol N-acetylglucosamine transferase (rxn03405), EC 2.4.1.227
   UDP-N-acetylglucosamine + N-acetylmuramoyl-L-alanyl-D-glutamyl-L-lysyl-D-alanyl-D-alanine-diphosphoundecaprenol <-> UDP + Undecaprenyl-diphospho-N-acetylmuramoyl-(N-acetylglucosamine)-L-alanyl-D-glutamyl-L-lysyl-D-alanyl-D-alanine  (cytosol)

71. Undecaprenyl-diphospho-N-acetylmuramoyl-(N-acetylglucosamine)- (rxn03406), EC 6.3.1.2
   ATP + NH3 + Undecaprenyl-diphospho-N-acetylmuramoyl-(N-acetylglucosamine)-L-alanyl-D-glutamyl-L-lysyl-D-alanyl-D-alanine -> ADP + Phosphate + H+ + Undecaprenyl-diphospho-N-acetylmuramoyl-(N-acetylglucosamine)-L-alanyl-D-glutaminyl-L-lysyl-D-alanyl-D-alanine  (cytosol)

72. (S)-2-Aceto-2-hydroxybutanoate pyruvate-lyase (carboxylating) (rxn03194), EC 2.2.1.6
   2-Oxobutyrate + 2-Hydroxyethyl-ThPP -> TPP + 2-Aceto-2-hydroxybutanoate  (cytosol)

73. D-xylulose-5-phosphate:thiamin diphosphate (rxn04676), EC 2.2.1.1, 2.2.1.3
   TPP + D-Xylulose5-phosphate <-> Glyceraldehyde3-phosphate + 2-(1,2-Dihydroxyethyl)-TPP  (cytosol)

74. D-Sedoheptulose-7-phosphate:thiamin diphosphate (rxn04678), EC 2.2.1.1
   TPP + Sedoheptulose7-phosphate <-> ribose-5-phosphate + 2-(1,2-Dihydroxyethyl)-TPP  (cytosol)

75. thiamin diphosphatase, extracellular (rxn09632), EC 3.1.3.2
   2 H2O + TPP -> 2 Phosphate + 2 H+ + Thiamin  (cytosol)

76. CTP:Sedoheptulose 7-phosphate 1-phosphotransferase (rxn01346), EC 2.7.1.11
   CTP + Sedoheptulose7-phosphate -> CDP + Sedoheptulose 1,7-bisphosphate  (cytosol)

77. CDP-diacylglycerol synthetase (n-C12:0) (rxn08306), EC 2.7.7.41
   CTP + 1,2-didodecanoyl-sn-glycerol 3-phosphate <-> PPi + CDP-1,2-didodecanoylglycerol  (cytosol)

78. Phosphatidylserine syntase (n-C12:0) (rxn09205), EC 2.7.8.8
   L-Serine + CDP-1,2-didodecanoylglycerol -> CMP + H+ + phosphatidylserine didodecanoyl  (cytosol)

79. Phosphatidylserine decarboxylase (n-C12:0) (rxn09197), EC 4.1.1.65
   2 H+ + phosphatidylserine didodecanoyl <-> CO2 + phosphatidylethanolamine didodecanoyl  (cytosol)

80. CDP-diacylglycerol synthetase (n-C14:0) (rxn08307), EC 2.7.7.41
   CTP + 1,2-ditetradecanoyl-sn-glycerol 3-phosphate <-> PPi + CDP-1,2-ditetradecanoylglycerol  (cytosol)

81. Phosphatidylserine syntase (n-C14:0) (rxn09206), EC 2.7.8.8
   L-Serine + CDP-1,2-ditetradecanoylglycerol -> CMP + H+ + phosphatidylserine ditetradecanoyl  (cytosol)

82. Phosphatidylserine decarboxylase (n-C14:0) (rxn09198), EC 4.1.1.65
   2 H+ + phosphatidylserine ditetradecanoyl <-> CO2 + phosphatidylethanolamine ditetradecanoyl  (cytosol)

83. CDP-diacylglycerol synthetase (n-C14:1) (rxn08308), EC 2.7.7.41
   CTP + 1,2-ditetradec-7-enoyl-sn-glycerol 3-phosphate <-> PPi + CDP-1,2-ditetradec-7-enoylglycerol  (cytosol)

84. Phosphatidylserine syntase (n-C14:1) (rxn09207), EC 2.7.8.8
   L-Serine + CDP-1,2-ditetradec-7-enoylglycerol -> CMP + H+ + phosphatidylserine ditetradec-7-enoyl  (cytosol)

85. Phosphatidylserine decarboxylase (n-C14:1) (rxn09199), EC 4.1.1.65
   2 H+ + phosphatidylserine ditetradec-7-enoyl <-> CO2 + phosphatidylethanolamine ditetradec-7-enoyl  (cytosol)

86. CDP-diacylglycerol synthetase (n-C16:0) (rxn08309), EC 2.7.7.41
   CTP + 1,2-dihexadecanoyl-sn-glycerol 3-phosphate <-> PPi + CDP-1,2-dihexadecanoylglycerol  (cytosol)

87. Phosphatidylserine syntase (n-C16:0) (rxn09208), EC 2.7.8.8
   L-Serine + CDP-1,2-dihexadecanoylglycerol -> CMP + H+ + phosphatidylserine dihexadecanoyl  (cytosol)

88. Phosphatidylserine decarboxylase (n-C16:0) (rxn09200), EC 4.1.1.65
   2 H+ + phosphatidylserine dihexadecanoyl <-> CO2 + phosphatidylethanolamine dihexadecanoyl  (cytosol)

89. CDP-diacylglycerol synthetase (n-C16:1) (rxn08310), EC 2.7.7.41
   CTP + 1,2-dihexadec-9-enoyl-sn-glycerol 3-phosphate <-> PPi + CDP-1,2-dihexadec-9-enoylglycerol  (cytosol)

90. Phosphatidylserine syntase (n-C16:1) (rxn09209), EC 2.7.8.8
   L-Serine + CDP-1,2-dihexadec-9-enoylglycerol -> CMP + H+ + phosphatidylserine dihexadec-9-enoyl  (cytosol)

91. Phosphatidylserine decarboxylase (n-C16:1) (rxn09201), EC 4.1.1.65
   2 H+ + phosphatidylserine dihexadec-9-enoyl <-> CO2 + phosphatidylethanolamine dihexadec-9enoyl  (cytosol)

92. cyclopropane fatty acid synthase (Phosphatidylethanolamine, n-C16:0) (rxn08206), EC 2.1.1.79
   2 S-Adenosyl-L-methionine + phosphatidylethanolamine dihexadec-9enoyl -> 2 S-Adenosyl-homocysteine + 3 H+ + cyclopropane phosphatidylethanolamine dihexadec-9,10-cyclo-anoyl  (cytosol)

93. CDP-diacylglycerol synthetase (n-C18:0) (rxn08311), EC 2.7.7.41
   CTP + 1,2-dioctadecanoyl-sn-glycerol 3-phosphate <-> PPi + CDP-1,2-dioctadecanoylglycerol  (cytosol)

94. Phosphatidylserine syntase (n-C18:0) (rxn09210), EC 2.7.8.8
   L-Serine + CDP-1,2-dioctadecanoylglycerol -> CMP + H+ + phosphatidylserine dioctadecanoyl  (cytosol)

95. Phosphatidylserine decarboxylase (n-C18:0) (rxn09202), EC 4.1.1.65
   2 H+ + phosphatidylserine dioctadecanoyl <-> CO2 + phosphatidylethanolamine dioctadecanoyl  (cytosol)

96. CDP-diacylglycerol synthetase (n-C18:1) (rxn08312), EC 2.7.7.41
   CTP + 1,2-dioctadec-11-enoyl-sn-glycerol 3-phosphate <-> PPi + CDP-1,2-dioctadec-11-enoylglycerol  (cytosol)

97. Phosphatidylserine syntase (n-C18:1) (rxn09211), EC 2.7.8.8
   L-Serine + CDP-1,2-dioctadec-11-enoylglycerol -> CMP + H+ + phosphatidylserine dioctadec-11-enoyl  (cytosol)

98. Phosphatidylserine decarboxylase (n-C18:1) (rxn09203), EC 4.1.1.65
   2 H+ + phosphatidylserine dioctadec-11-enoyl <-> CO2 + phosphatidylethanolamine dioctadec-11-enoyl  (cytosol)

99. cyclopropane fatty acid synthase (Phosphatidylethanolamine, n-C18:0) (rxn08208), EC 2.1.1.79
   2 S-Adenosyl-L-methionine + phosphatidylethanolamine dioctadec-11-enoyl -> 2 S-Adenosyl-homocysteine + 3 H+ + cyclopropane phosphatidylethanolamine dioctadec-11,12-cyclo-anoyl  (cytosol)

100. phosphopantothenate-cysteine ligase (rxn10003), EC 6.3.2.5
   CTP + L-Cysteine + 4-phosphopantothenate -> Phosphate + H+ + CDP + (R)-4'-Phosphopantothenoyl-L-cysteine  (cytosol)

101. isoheptadecanoyl-phosphatidate cytidylyltransferase (rxn10220), EC 2.7.7.41
   CTP + 1,2-diisoheptadecanoyl-sn-glycerol 3-phosphate <-> PPi + CDP-1,2-diisoheptadecanoylglycerol  (cytosol)

102. isoheptadecanoyl-CDPdiacylglycerol-serine O-phosphatidyltransferase (rxn10226), EC 2.7.8.8
   L-Serine + CDP-1,2-diisoheptadecanoylglycerol -> CMP + H+ + Diisoheptadecanoylphosphatidylserine  (cytosol)

103. anteisoheptadecanoyl-phosphatidate cytidylyltransferase (rxn10221), EC 2.7.7.41
   CTP + 1,2-dianteisoheptadecanoyl-sn-glycerol 3-phosphate <-> PPi + CDP-1,2-dianteisoheptadecanoylglycerol  (cytosol)

104. anteisoheptadecanoyl-CDPdiacylglycerol-serine O-phosphatidyltransferase (rxn10227), EC 2.7.8.8
   L-Serine + CDP-1,2-dianteisoheptadecanoylglycerol -> CMP + H+ + Dianteisoheptadecanoylphosphatidylserine  (cytosol)

105. isotetradecanoyl-phosphatidate cytidylyltransferase (rxn10222), EC 2.7.7.41
   CTP + 1,2-diisotetradecanoyl-sn-glycerol 3-phosphate <-> PPi + CDP-1,2-diisotetradecanoylglycerol  (cytosol)

106. isotetradecanoyl-CDPdiacylglycerol-serine O-phosphatidyltransferase (rxn10228), EC 2.7.8.8
   L-Serine + CDP-1,2-diisotetradecanoylglycerol -> CMP + H+ + Diisotetradecanoylphosphatidylserine  (cytosol)

107. isopentadecanoyl-phosphatidate cytidylyltransferase (rxn10223), EC 2.7.7.41
   CTP + 1,2-diisopentadecanoyl-sn-glycerol 3-phosphate <-> PPi + CDP-1,2-diisopentadecanoylglycerol  (cytosol)

108. isopentadecanoyl-CDPdiacylglycerol-serine O-phosphatidyltransferase (rxn10229), EC 2.7.8.8
   L-Serine + CDP-1,2-diisopentadecanoylglycerol -> CMP + H+ + Diisopentadecanoylphosphatidylserine  (cytosol)

109. anteisopentadecanoyl-phosphatidate cytidylyltransferase (rxn10224), EC 2.7.7.41
   CTP + 1,2-dianteisopentadecanoyl-sn-glycerol 3-phosphate <-> PPi + CDP-1,2-dianteisopentadecanoylglycerol  (cytosol)

110. anteisopentadecanoyl-CDPdiacylglycerol-serine O-phosphatidyltransferase (rxn10230), EC 2.7.8.8
   L-Serine + CDP-1,2-dianteisopentadecanoylglycerol -> CMP + H+ + Dianteisopentadecanoylphosphatidylserine  (cytosol)

111. isohexadecanoyl-phosphatidate cytidylyltransferase (rxn10225), EC 2.7.7.41
   CTP + 1,2-diisohexadecanoyl-sn-glycerol 3-phosphate <-> PPi + CDP-1,2-diisohexadecanoylglycerol  (cytosol)

112. isohexadecanoyl-CDPdiacylglycerol-serine O-phosphatidyltransferase (rxn10231), EC 2.7.8.8
   L-Serine + CDP-1,2-diisohexadecanoylglycerol -> CMP + H+ + Diisohexadecanoylphosphatidylserine  (cytosol)

113. trans-1,2-dihydrobenzene-1,2-diol:NADP+ oxidoreductase (rxn00585), EC 1.3.1.20
   NADP + trans-1,2-Dihydrobenzene-1,2-diol -> NADPH + H+ + Catechol  (cytosol)

114. Glycerophosphodiester glycerophosphohydrolase (rxn00622), EC 3.1.4.46
   H2O + Glycerophosphodiester -> Alcohol + Glycerol-3-phosphate  (cytosol)

115. thiol-containing-reductant:hydroperoxide oxidoreductase (rxn12013), EC 1.11.1.15
   H2O + Alcohol + R-S-S-R -> 2 RSH + ROOH  (cytosol)

116. thiol-containing-reductant:hydroperoxide oxidoreductase (rxn07199), EC 1.11.1.15
   2 RSH + ROOH <-> H2O + ROH + R-S-S-R  (cytosol)

117. G3POA_BS (rxn05269), EC 2.3.1.15
   Glycerol-3-phosphate + 0.1 Palmitoyl-CoA + 0.03 strcoa + 0.03 Myristoyl-CoA + 0.07 fa11coa + 0.17 fa12coa + 0.01 fa1coa + 0.2 fa3coa + 0.34 fa4coa + 0.05 fa6coa <-> CoA + 0.01 1ag3p_BS  (cytosol)

118. glycerol-3-phosphate O-acyltransferase (rxn10410), EC 2.3.1.15
   Glycerol-3-phosphate + 0.1 Palmitoyl-CoA + 0.03 strcoa + 0.03 Myristoyl-CoA + 0.07 Iso-C17:0 CoA + 0.17 Anteiso-C17:0 CoA + 0.01 Iso-C14:0 CoA + 0.2 Iso-C15:0 CoA + 0.34 Anteiso-C15:0 CoA + 0.05 Iso-C16:0 CoA <-> CoA + 0.01 1ag3p_BS  (cytosol)

119. glycerol-3-phosphate acyltransferase (C12:0) (rxn08546), EC 2.3.1.15
   Glycerol-3-phosphate + Dodecanoyl-ACP -> ACP + 1-dodecanoyl-sn-glycerol 3-phosphate  (cytosol)

120. tetradecanoyl-ACP:[acyl-carrier-protein] transferase (rxn05457), EC 2.3.1.1
   CoA + Myristoyl-ACP <-> Myristoyl-CoA + ACP  (cytosol)

121. myristoyl-glycerol-3-phosphate O-acyltransferase (rxn10203), EC 2.3.1.15
   Glycerol-3-phosphate + Myristoyl-CoA -> CoA + 1-tetradecanoyl-sn-glycerol 3-phosphate  (cytosol)

122. 1-tetradecanoyl-sn-glycerol 3-phosphate O-acyltransferase (n-C14:0) (rxn08084), EC 2.3.1.51
   Myristoyl-ACP + 1-tetradecanoyl-sn-glycerol 3-phosphate -> ACP + 1,2-ditetradecanoyl-sn-glycerol 3-phosphate  (cytosol)

123. 1-tetradec-7-enoyl-sn-glycerol 3-phosphate O-acyltransferase (n-C14:1) (rxn08085), EC 2.3.1.51
   Tetradecenoyl-ACP + 1-tetradec-7-enoyl-sn-glycerol 3-phosphate <-> ACP + 1,2-ditetradec-7-enoyl-sn-glycerol 3-phosphate  (cytosol)

124. 1-octadec-7-enoyl-sn-glycerol 3-phosphate O-acyltransferase (n-C18:1) (rxn08089), EC 2.3.1.51
   Octadecenoyl-ACP + 1-octadec-11-enoyl-sn-glycerol 3-phosphate <-> ACP + 1,2-dioctadec-11-enoyl-sn-glycerol 3-phosphate  (cytosol)

125. glycerol-3-phosphate acyltransferase (C14:1) (rxn08548), EC 2.3.1.15
   Glycerol-3-phosphate + Tetradecenoyl-ACP <-> ACP + 1-tetradec-7-enoyl-sn-glycerol 3-phosphate  (cytosol)

126. glycerol-3-phosphate acyltransferase (C18:1) (rxn08552), EC 2.3.1.15
   Glycerol-3-phosphate + Octadecenoyl-ACP <-> ACP + 1-octadec-11-enoyl-sn-glycerol 3-phosphate  (cytosol)

127. myristoyl-1-acylglycerol-3-phosphate O-acyltransferase (rxn10212), EC 2.3.1.51
   Myristoyl-CoA + 1-tetradecanoyl-sn-glycerol 3-phosphate -> CoA + 1,2-ditetradecanoyl-sn-glycerol 3-phosphate  (cytosol)

128. 1-tetradecanoyl-sn-glycerol 3-phosphate O-acyltransferase (n-C12:0) (rxn08083), EC 2.3.1.51
   Dodecanoyl-ACP + 1-dodecanoyl-sn-glycerol 3-phosphate -> ACP + 1,2-didodecanoyl-sn-glycerol 3-phosphate  (cytosol)

129. glycerol-3-phosphate acyltransferase (C14:0) (rxn08547), EC 2.3.1.15
   Glycerol-3-phosphate + Myristoyl-ACP -> ACP + 1-tetradecanoyl-sn-glycerol 3-phosphate  (cytosol)

130. glycerol-3-phosphate acyltransferase (C16:0) (rxn08549), EC 2.3.1.15
   Glycerol-3-phosphate + Palmitoyl-ACP -> ACP + 1-hexadecanoyl-sn-glycerol 3-phosphate  (cytosol)

131. 1-hexadecanoyl-sn-glycerol 3-phosphate O-acyltransferase (n-C16:0) (rxn08086), EC 2.3.1.51
   Palmitoyl-ACP + 1-hexadecanoyl-sn-glycerol 3-phosphate -> ACP + 1,2-dihexadecanoyl-sn-glycerol 3-phosphate  (cytosol)

132. palmitoyl-1-acylglycerol-3-phosphate O-acyltransferase (rxn10211), EC 2.3.1.51
   Palmitoyl-CoA + 1-hexadecanoyl-sn-glycerol 3-phosphate -> CoA + 1,2-dihexadecanoyl-sn-glycerol 3-phosphate  (cytosol)

133. glycerol-3-phosphate acyltransferase (C16:1) (rxn08550), EC 2.3.1.15
   Glycerol-3-phosphate + Hexadecenoyl-ACP -> ACP + 1-hexadec-9-enoyl-sn-glycerol 3-phosphate  (cytosol)

134. 1-hexadec-7-enoyl-sn-glycerol 3-phosphate O-acyltransferase (n-C16:1) (rxn08087), EC 2.3.1.51
   Hexadecenoyl-ACP + 1-hexadec-9-enoyl-sn-glycerol 3-phosphate -> ACP + 1,2-dihexadec-9-enoyl-sn-glycerol 3-phosphate  (cytosol)

135. glycerol-3-phosphate acyltransferase (C18:0) (rxn08551), EC 2.3.1.15
   Glycerol-3-phosphate + Octadecanoyl-ACP -> ACP + 1-octadecanoyl-sn-glycerol 3-phosphate  (cytosol)

136. 1-octadecanoyl-sn-glycerol 3-phosphate O-acyltransferase (n-C18:0) (rxn08088), EC 2.3.1.51
   Octadecanoyl-ACP + 1-octadecanoyl-sn-glycerol 3-phosphate -> ACP + 1,2-dioctadecanoyl-sn-glycerol 3-phosphate  (cytosol)

137. stearoyl-1-acylglycerol-3-phosphate O-acyltransferase (rxn10213), EC 2.3.1.51
   strcoa + 1-octadecanoyl-sn-glycerol 3-phosphate -> CoA + 1,2-dioctadecanoyl-sn-glycerol 3-phosphate  (cytosol)

138. palmitoyl-glycerol-3-phosphate O-acyltransferase (rxn10202), EC 2.3.1.15
   Glycerol-3-phosphate + Palmitoyl-CoA -> CoA + 1-hexadecanoyl-sn-glycerol 3-phosphate  (cytosol)

139. isoheptadecanoyl-glycerol-3-phosphate O-acyltransferase (rxn10205), EC 2.3.1.15
   Glycerol-3-phosphate + fa11coa -> CoA + 1-isoheptadecanoyl-sn-glycerol 3-phosphate  (cytosol)

140. isoheptadecanoyl-1-acylglycerol-3-phosphate O-acyltransferase (rxn10214), EC 2.3.1.51
   fa11coa + 1-isoheptadecanoyl-sn-glycerol 3-phosphate -> CoA + 1,2-diisoheptadecanoyl-sn-glycerol 3-phosphate  (cytosol)

141. anteisoheptadecanoyl-glycerol-3-phosphate O-acyltransferase (rxn10206), EC 2.3.1.15
   Glycerol-3-phosphate + fa12coa -> CoA + 1-anteisoheptadecanoyl-sn-glycerol 3-phosphate  (cytosol)

142. anteisoheptadecanoyl-1-acylglycerol-3-phosphate O-acyltransferase (rxn10215), EC 2.3.1.51
   fa12coa + 1-anteisoheptadecanoyl-sn-glycerol 3-phosphate -> CoA + 1,2-dianteisoheptadecanoyl-sn-glycerol 3-phosphate  (cytosol)

143. isotetradecanoyl-glycerol-3-phosphate O-acyltransferase (rxn10207), EC 2.3.1.15
   Glycerol-3-phosphate + fa1coa -> CoA + 1-isotetradecanoyl-sn-glycerol 3-phosphate  (cytosol)

144. isotetradecanoyl-1-acylglycerol-3-phosphate O-acyltransferase (rxn10216), EC 2.3.1.51
   fa1coa + 1-isotetradecanoyl-sn-glycerol 3-phosphate -> CoA + 1,2-diisotetradecanoyl-sn-glycerol 3-phosphate  (cytosol)

145. isopentadecanoyl-glycerol-3-phosphate O-acyltransferase (rxn10208), EC 2.3.1.15
   Glycerol-3-phosphate + fa3coa -> CoA + 1-isopentadecanoyl-sn-glycerol 3-phosphate  (cytosol)

146. isopentadecanoyl-1-acylglycerol-3-phosphate O-acyltransferase (rxn10217), EC 2.3.1.51
   fa3coa + 1-isopentadecanoyl-sn-glycerol 3-phosphate -> CoA + 1,2-diisopentadecanoyl-sn-glycerol 3-phosphate  (cytosol)

147. anteisopentadecanoyl-glycerol-3-phosphate O-acyltransferase (rxn10209), EC 2.3.1.15
   Glycerol-3-phosphate + fa4coa -> CoA + 1-anteisopentadecanoyl-sn-glycerol 3-phosphate  (cytosol)

148. anteisopentadecanoyl-1-acylglycerol-3-phosphate O-acyltransferase (rxn10218), EC 2.3.1.51
   fa4coa + 1-anteisopentadecanoyl-sn-glycerol 3-phosphate -> CoA + 1,2-dianteisopentadecanoyl-sn-glycerol 3-phosphate  (cytosol)

149. isohexadecanoyl-glycerol-3-phosphate O-acyltransferase (rxn10210), EC 2.3.1.15
   Glycerol-3-phosphate + fa6coa -> CoA + 1-isohexadecanoyl-sn-glycerol 3-phosphate  (cytosol)

150. isohexadecanoyl-1-acylglycerol-3-phosphate O-acyltransferase (rxn10219), EC 2.3.1.51
   fa6coa + 1-isohexadecanoyl-sn-glycerol 3-phosphate -> CoA + 1,2-diisohexadecanoyl-sn-glycerol 3-phosphate  (cytosol)

151. Glycerone phosphate phosphohydrolase (alkaline optimum) (rxn00743), EC 3.1.3.1
   H2O + Glycerone-phosphate -> Phosphate + H+ + Glycerone  (cytosol)

152. Dethiobiotin:sulfur sulfurtransferase (rxn00796), EC 2.8.1.6
   2 S + Dethiobiotin -> BIOT + H2S  (cytosol)

153. Biotin:apo-[acetyl-CoA:carbondioxide ligase (ADP-forming)] ligase (rxn06726), EC 6.3.4.15
   ATP + H+ + BIOT + Apo-[acetyl-CoA carboxylase] -> PPi + AMP + Holo-[acetyl-CoA carboxylase]  (cytosol)

154. sn-Glycero-3-phospho-1-inositol glycerophosphohydrolase (rxn00889), EC 3.1.4.44, 3.1.4.46
   H2O + sn-glycero-3-Phospho-1-inositol -> Glycerol-3-phosphate + L-Inositol  (cytosol)

155. 5-Methyltetrahyfrofolate:(acceptor) oxidoreductase (rxn00909), EC 1.5.1.20, 1.7.99.5
   5-10-Methylenetetrahydrofolate + FADH2 <-> FAD + 5-Methyltetrahydrofolate  (cytosol)

156. S-(5-deoxy-D-ribos-5-yl)-L-homocysteine homocysteine-lyase (rxn00955), EC 4.4.1.21
   H2O + S-Ribosylhomocysteine -> D-Ribose + Homocysteine  (cytosol)

157. ATP:cellobiose 6-phosphotransferase (rxn01049), EC 2.7.1.85
   ATP + CELB -> ADP + cellobiose 6-phoshate  (cytosol)

158. 6-Phospho-beta-D-glucosyl-(1,4)-D-gluxose glucohydrolase (rxn00608), EC 3.2.1.86
   H2O + cellobiose 6-phoshate -> D-Glucose + D-glucose-6-phosphate  (cytosol)

159. Amylomaltase (maltohexaose) (rxn08129), EC 2.4.1.25
   Maltose + Maltohexaose <-> D-Glucose + Maltoheptaose  (cytosol)

160. Glucokinase (rxn09502), EC 2.7.1.2
   ATP + D-Glucose -> ADP + beta-D-Glucose 6-phosphate  (cytosol)

161. beta-glucosidase (methyl-alpha-D-glucoside) (rxn09978), EC 3.2.1.21
   H2O + alpha-Methyl-D-glucoside <-> D-Glucose + Methanol  (cytosol)

162. beta-glucosidase (rxn09979), EC 3.2.1.21
   H2O + beta-Methylglucoside <-> D-Glucose + Methanol  (cytosol)

163. Protein-L-glutamate-O4-methyl-ester acylhydrolase (rxn06196), EC 3.1.1.61
   H2O + Protein glutamate methyl ester <-> H+ + Methanol + Protein glutamate  (cytosol)

164. S-Adenosyl-L-methionine:protein-L-glutamate O-methyltransferase (rxn06195), EC 2.1.1.80
   S-Adenosyl-L-methionine + Protein glutamate -> S-Adenosyl-homocysteine + Protein glutamate methyl ester  (cytosol)

165. Lactose 6-phosphate galactohydrolase (rxn01228), EC 3.2.1.23
   H2O + Lactose-6-phosphate -> Phosphate + H+ + LACT  (cytosol)

166. Lactose galactohydrolase (rxn00816), EC 3.2.1.108, 3.2.1.23
   H2O + LACT -> D-Glucose + Galactose  (cytosol)

167. aldose-1-epimerase (rxn08582), EC 5.1.3.3
   beta D-Galactose <-> Galactose  (cytosol)

168. butanoate:NAD+ delta2-oxidoreductase (rxn01237), EC 1.3.1.31
   NADH + H+ + 2-Butenoate -> NAD + Butyrate  (cytosol)

169. Dihydrolipoamide:NAD+ oxidoreductase (rxn01241), EC 1.8.1.4
   NAD + Dihydrolipoamide <-> NADH + H+ + Lipoamide  (cytosol)

170. Isomaltose 6-alpha-D-glucanohydrolase (rxn01259), EC 3.2.1.10
   H2O + Brachiose -> 2 D-Glucose  (cytosol)

171. N-Acyl-O-acetylneuraminate O-acetylesterase (rxn01321), EC 3.1.1.53
   H2O + N-Acetyl-O-acetylneuraminate -> Acetate + H+ + Neu5Ac  (cytosol)

172. O-Acetylhomoserine succinate-lyase (adding cysteine) (rxn03382), EC 2.5.1.48
   Selenocysteine + O-Acetylhomoserine <-> Acetate + H+ + Selenocystathionine  (cytosol)

173. Selenocystathionine Lysteine-lyase (deaminating) (rxn03374), EC 4.4.1.1
   H2O + Selenocystathionine <-> NH3 + 2-Oxobutyrate + Selenocysteine  (cytosol)

174. Pyrimidine-5'-nucleotide phosphoribo(deoxyribo)hydrolase (rxn01562), EC 3.2.2.10
   H2O + Pyrimidine 5'-nucleotide -> 3 H+ + ribose-5-phosphate + Pyrimidine  (cytosol)

175. Pyrimidine-nucleoside:orthophosphate alpha-D-ribosyltransferase (rxn01650), EC 2.4.2.2
   Phosphate + N-D-Ribosylpyrimidine <-> Pyrimidine + Ribose 1-phosphate  (cytosol)

176. Purine nucleoside:orthophosphate ribosyltransferase (rxn01684), EC 2.4.2.1
   Phosphate + H+ + Nebularine <-> Purine + Ribose 1-phosphate  (cytosol)

177. Allantoin amidohydrolase (rxn01748), EC 3.5.2.5
   H2O + Allantoin -> H+ + Allantoate  (cytosol)

178. allantoate amidohydrolase (rxn08114), EC 3.5.3.9
   2 H2O + 2 H+ + Allantoate -> CO2 + 2 NH3 + Ureidoglycolate  (cytosol)

179. O-Succinyl-L-homoserine succinate-lyase (adding cysteine) (rxn01816), EC 2.5.1.48, 4.2.99.9
   Succinate + Cystathionine <-> L-Cysteine + O-Succinyl-L-homoserine  (cytosol)

180. thiazole phosphate synthesis (xylulose 5-phosphate), yeast-specific (rxn09631)
   Glycine + H+ + L-Cysteine + D-Xylulose5-phosphate + O-Acetyl-L-homoserine -> 3 H2O + CO2 + NH3 + Pyruvate + Acetate + GABA + 4-Methyl-5--2-phosphoethyl-thiazole  (cytosol)